Coenzyme A biosynthesis in Sphingomonas piscis

Class: Cofactor biosynthesis. Proteins placed by automatic annotation (unreviewed entries).

Sub-pathway: CoA from (R)-pantothenate
Step 1 of 5: pantothenate kinase (EC 2.7.1.33). Genes: coaX (G7077_13445, A0A6G7YSP5)
  (R)-pantothenate + ATP = (R)-4'-phosphopantothenate + ADP + H(+) [RHEA:16373]
Step 4 of 5: pantetheine-phosphate adenylyltransferase (EC 2.7.7.3). Genes: coaD (G7077_01905, A0A6G7YM87)
  (R)-4'-phosphopantetheine + ATP + H(+) = 3'-dephospho-CoA + diphosphate [RHEA:19801]
Step 5 of 5: dephospho-CoA kinase (EC 2.7.1.24). Genes: coaE (G7077_07145, A0A6G7YPN6)
  3'-dephospho-CoA + ATP = ADP + CoA + H(+) [RHEA:18245]
